Clusters of the STRING functional association network
Organism: Zea mays

IRX15/IRX15L/GXM, and Glucuronosyltransferase activity: A0A1D6DW43, A0A1D6E7U9, LOC100273350, Pco098922, A0A1D6N6Y6, B4FAR2_MAIZE, B4FGH2_MAIZE, Pco072994a, Cl108_1, K7VL26_MAIZE, Pco098921
IRX15/IRX15L/GXM, and Glucuronosyltransferase activity: A0A1D6DW43, LOC100273350, A0A1D6N6Y6, B4FAR2_MAIZE, B4FGH2_MAIZE, Pco098921
U4 snRNP: A0A1D6JVL9, A0A1D6MFZ6, IDP1453, B4FMM6_MAIZE, B6SH29_MAIZE
Negative regulation of response to water deprivation, and Glucuronoxylan metabolic process: B4FCR6_MAIZE, B4FKY3_MAIZE, SINA6, AI901738, pglcat2
Mixed, incl. Pectate lyase superfamily protein, and Single-stranded DNA-binding protein: A0A1D6G4L8, Bk2, B4FAQ3_MAIZE, B6TNF8_MAIZE, K7UX41_MAIZE
Galactosylgalactosylxylosylprotein 3-beta-glucuronosyltransferase activity, and Pollen exine formation: Pglcat7, A0A1D6GNU3, A0A1D6H7R7, Si945007d02, Umc1264, Umc1249, A0A1D6KJL5, A0A1D6LA44, A0A1D6MME6, A0A1D6NFV7, A0A1D6PYG5, A0A1D6Q3M3, A0A1D6Q5A0, LOC100282941, TIDP2711, TIDP3362, K7TN32_MAIZE, K7UPY3_MAIZE, K7VLT2_MAIZE
Galactosylgalactosylxylosylprotein 3-beta-glucuronosyltransferase activity, and E3 ubiquitin-protein ligase SINA-like, plant: Pglcat7, A0A1D6GNU3, Si945007d02, Umc1249, A0A1D6MME6, A0A1D6NFV7, LOC100282941, TIDP2711, TIDP3362, K7UPY3_MAIZE, K7VLT2_MAIZE
E3 ubiquitin-protein ligase SINA-like, plant, and Galactosylgalactosylxylosylprotein 3-beta-glucuronosyltransferase activity: A0A1D6GNU3, A0A1D6MME6, A0A1D6NFV7, TIDP3362, K7UPY3_MAIZE
Negative regulation of ERAD pathway, and Pollen exine formation: A0A1D6H7R7, Umc1264, A0A1D6KJL5, A0A1D6PYG5, A0A1D6Q3M3, K7TN32_MAIZE
Xylem development, and Procambium histogenesis: DOF34, EREB183, A0A1D6F7S9, A0A1D6JMA6, LOC103637691, LOC103638452, ANAC030, LOC103638434, A0A1D6PKR2, B4FAN2_MAIZE, B4FDY8_MAIZE, LOB33, B6TH10_MAIZE, C0HGH5_MAIZE, K7TV61_MAIZE, Q147T1_MAIZE
Xylem development, and NAC domain-containing protein SOG1-like: EREB183, LOC103638452, LOC103638434, LOB33, C0HGH5_MAIZE, K7TV61_MAIZE
Procambium histogenesis, and MEKHLA domain: LOC103637691, ANAC030, B4FAN2_MAIZE, B4FDY8_MAIZE, B6TH10_MAIZE, Q147T1_MAIZE
HS-GAG biosynthesis, and GDP-mannose transmembrane transport: A0A1D6FCQ8, A0A1D6FLZ0, A0A1D6GGF8, LOC103627408, A0A1D6HET5, A0A1D6HJ50, LOC100384705, LOC103632072, A0A1D6I490, A0A1D6J1T6, A0A1D6JHK8, A0A1D6JK20, LOC100381534, A0A1D6JNH7, LOC103643505, LOC103643506, A0A1D6KWJ6, A0A1D6KZL8, A0A1D6L674, LOC100279720, A0A1D6LEW8, A0A1D6M0B0, LOC100275551, A0A1D6MMW7, A0A1D6MNF1, LOC103650323, A0A1D6N2K8, LOC103651415, A0A1D6NHP7, LOC103651681, LOC103639747, A0A1D6PCS6, A0A1D6PXF9, A0A1D6QB61, A0A1D6QF60, B4FAD6_MAIZE, B4FCS2_MAIZE, B4FFT1_MAIZE, B4FJA4_MAIZE, B4FR58_MAIZE, B4FWB7_MAIZE, B6SNQ6_MAIZE, B6TBI0_MAIZE, B6TSS2_MAIZE, B6TWE7_MAIZE, B6U6N7_MAIZE, Pco076782, C0PHD4_MAIZE, C0PP39_MAIZE, K7UBA3_MAIZE, K7UC91_MAIZE, K7VCY3_MAIZE, K7VSI1_MAIZE
Mixed, incl. SF3A2 domain, and Splicing factor 3B subunit 1: A0A1D6LLS9, B4FY18_MAIZE, B6T0W0_MAIZE, C0PG74_MAIZE, K7TV72_MAIZE, K7V792_MAIZE
Exostosin-like, and GDP-mannose transmembrane transport: A0A1D6GGF8, A0A1D6I490, A0A1D6JK20, A0A1D6JNH7, LOC103643505, LOC103643506, A0A1D6KWJ6, A0A1D6KZL8, A0A1D6L674, LOC100279720, A0A1D6LEW8, LOC100275551, A0A1D6MMW7, A0A1D6MNF1, LOC103650323, A0A1D6N2K8, A0A1D6NHP7, A0A1D6PXF9, A0A1D6QB61, A0A1D6QF60, B4FCS2_MAIZE, B4FJA4_MAIZE, B4FR58_MAIZE, B4FWB7_MAIZE, B6TSS2_MAIZE, B6U6N7_MAIZE, Pco076782, C0PP39_MAIZE, K7UBA3_MAIZE, K7VSI1_MAIZE
Exostosin-like, and GDP-mannose transmembrane transport: A0A1D6GGF8, A0A1D6I490, A0A1D6JK20, A0A1D6JNH7, LOC103643505, LOC103643506, A0A1D6KZL8, LOC100279720, A0A1D6LEW8, LOC100275551, A0A1D6MMW7, LOC103650323, A0A1D6N2K8, A0A1D6NHP7, A0A1D6PXF9, A0A1D6QB61, B4FCS2_MAIZE, B4FJA4_MAIZE, B4FR58_MAIZE, B4FWB7_MAIZE, B6TSS2_MAIZE, B6U6N7_MAIZE, Pco076782, K7UBA3_MAIZE, K7VSI1_MAIZE
Exostosin-like: A0A1D6GGF8, A0A1D6JNH7, LOC103643505, LOC103643506, A0A1D6KZL8, LOC100275551, A0A1D6MMW7, LOC103650323, A0A1D6N2K8, A0A1D6QB61, B4FJA4_MAIZE, B4FR58_MAIZE, B4FWB7_MAIZE, B6TSS2_MAIZE, K7UBA3_MAIZE, K7VSI1_MAIZE
Glycosyl transferase 64 domain, and Exostosin family: A0A1D6JNH7, LOC103643505, LOC103643506, A0A1D6KZL8, LOC100275551, LOC103650323, A0A1D6N2K8, B4FJA4_MAIZE, B4FR58_MAIZE, B6TSS2_MAIZE, K7VSI1_MAIZE
Glycosyl transferase 64 domain, and Exostosin family: LOC103643505, A0A1D6KZL8, LOC100275551, LOC103650323, A0A1D6N2K8, B4FR58_MAIZE
Mixed, incl. GDP-mannose transmembrane transport, and Protein of unknown function DUF3537: A0A1D6I490, A0A1D6LEW8, A0A1D6NHP7, A0A1D6PXF9, B4FCS2_MAIZE, B6U6N7_MAIZE
Exostosin family, and PMR5 N terminal Domain: A0A1D6FCQ8, LOC103627408, A0A1D6HJ50, LOC100384705, LOC103632072, A0A1D6J1T6, A0A1D6JHK8, LOC100381534, LOC103651415, LOC103651681, LOC103639747, A0A1D6PCS6, B4FAD6_MAIZE, B4FFT1_MAIZE, B6SNQ6_MAIZE, B6TBI0_MAIZE, B6TWE7_MAIZE, C0PHD4_MAIZE, K7VCY3_MAIZE
Exostosin family, and Transcription factor MYC/MYB N-terminal: A0A1D6FCQ8, LOC100384705, LOC103632072, LOC100381534, LOC103651415, LOC103651681, LOC103639747, B4FAD6_MAIZE, B4FFT1_MAIZE, B6SNQ6_MAIZE, B6TBI0_MAIZE, C0PHD4_MAIZE, K7VCY3_MAIZE
O-acetyltransferase activity, and Exostosin family: A0A1D6FCQ8, LOC103651415, B4FAD6_MAIZE, B6SNQ6_MAIZE, B6TBI0_MAIZE
Putative O-fucosyltransferase, plant, and Cell adhesion: A0A1D6DT49, A0A1D6EHF9, A0A1D6FGJ2, A0A1D6FP86, A0A1D6G8B2, A0A1D6GVM9, A0A1D6H2V1, Pco119626, A0A1D6HFC2, A0A1D6I5C8, A0A1D6I710, A0A1D6IU55, LOC103627760, A0A1D6M4X4, A0A1D6M5T8, A0A1D6QEB9, B4FDG6_MAIZE, B6TZL4_MAIZE, C0PC88_MAIZE, C4J398_MAIZE, K7W382_MAIZE
Cell adhesion, and Fucose metabolism: A0A1D6FP86, A0A1D6G8B2, A0A1D6GVM9, Pco119626, A0A1D6I5C8, LOC103627760, A0A1D6M4X4, A0A1D6QEB9, C0PC88_MAIZE, K7W382_MAIZE
Cell adhesion, and Plant galacturonosyltransferase GAUT: A0A1D6GVM9, Pco119626, LOC103627760, A0A1D6QEB9, C0PC88_MAIZE
Mixed, incl. Matrin/U1-C, C2H2-type zinc finger, and Splicing factor 3B subunit 1: Umc1373, A0A1D6H0Q8, A0A1D6PZK1, B4FL42_MAIZE, B4FPG3_MAIZE, Pco078089, K7USZ5_MAIZE
Putative O-fucosyltransferase, plant, and Domain with 2 conserved Trp (W) residues: A0A1D6DT49, A0A1D6FGJ2, A0A1D6HFC2, A0A1D6M5T8, B6TZL4_MAIZE
Mixed, incl. Peptidase C14, caspase domain, and Nodulin-like: LOC103647597, A0A1D6FLX6, A0A1D6FNV8, A0A1D6G0Y9, A0A1D6G525, A0A1D6GTM2, A0A1D6H0T1, Cesa8, A0A1D6I6N5, LOC103634345, Pco117880, A0A1D6J9N1, LOC103631753, LOC103634486, LOC100284981, LOC100286058, A0A1D6K8T0, LOC103643269, A0A1D6KPM2, A0A1D6KU65, A0A1D6L697, A0A1D6LHJ6, Cl17797_1(703), A0A1D6LSL2, A0A1D6MY51, A0A1D6N1F2, A0A1D6NCY3, LOC103651673, A0A1D6NXR3, A0A1D6P7U1, A0A1D6Q879, A0A1D6QKJ2, Sbp4, B4FKQ7_MAIZE, LOL3, C0P6H8_MAIZE, K7TYZ8_MAIZE, K7V269_MAIZE, K7VHC2_MAIZE, K7VL11_MAIZE, ycf68, E13B_MAIZE
Mixed, incl. SLC35B1-4/HUT1, and Fn3-like domain: LOC103647597, A0A1D6H0T1, A0A1D6I6N5, LOC103634345, Pco117880, LOC103631753, LOC103634486, LOC103643269, A0A1D6KPM2, A0A1D6KU65, Cl17797_1(703), A0A1D6LSL2, A0A1D6MY51, B4FKQ7_MAIZE, C0P6H8_MAIZE, K7TYZ8_MAIZE, K7VL11_MAIZE, ycf68
Mixed, incl. SLC35B1-4/HUT1, and FtsH Extracellular: Pco117880, A0A1D6KPM2, Cl17797_1(703), A0A1D6LSL2, A0A1D6MY51, B4FKQ7_MAIZE, K7TYZ8_MAIZE, K7VL11_MAIZE
Mixed, incl. DDB1- and CUL4-associated factor 8-like, and Singlet oxygen-mediated programmed cell death: LOC103647597, A0A1D6I6N5, LOC103631753, LOC103634486, A0A1D6KU65
Peptidase C14, caspase domain, and Nodulin-like: A0A1D6FLX6, A0A1D6FNV8, A0A1D6G0Y9, A0A1D6G525, Cesa8, LOC100284981, LOC100286058, A0A1D6K8T0, A0A1D6L697, A0A1D6LHJ6, A0A1D6N1F2, A0A1D6NXR3, A0A1D6P7U1, A0A1D6Q879, A0A1D6QKJ2, Sbp4, LOL3, K7V269_MAIZE
Peptidase C14, caspase domain, and Nodulin-like: A0A1D6FLX6, A0A1D6FNV8, A0A1D6G0Y9, A0A1D6G525, Cesa8, LOC100284981, A0A1D6LHJ6, A0A1D6P7U1, A0A1D6Q879, A0A1D6QKJ2, Sbp4, K7V269_MAIZE
Nodulin-like, and Peptidase C14, caspase domain: A0A1D6G0Y9, A0A1D6G525, A0A1D6Q879, A0A1D6QKJ2, Sbp4, K7V269_MAIZE
Mixed, incl. Peptidase C14, caspase domain, and Protein SODIUM POTASSIUM ROOT DEFECTIVE 1-3/ATX1: A0A1D6ERI7, LOC100383183, Csu649(scp), AY106439, A0A1D6KR33, A0A1D6M691, LOC103630602, A0A1D6MKS4, LOC103650190, A0A1D6N958, A0A1D6N9H5, A0A1D6P6U5, A0A1D6PDJ9, A0A1D6QGV3, B4F9D9_MAIZE, B4FCI1_MAIZE, B4FNB7_MAIZE, B6U746_MAIZE, B6UFM1_MAIZE, K7TRK3_MAIZE, K7W2B7_MAIZE, K7W7S8_MAIZE
Mostly uncharacterized, incl. Protein SODIUM POTASSIUM ROOT DEFECTIVE 1-3/ATX1, and U-box domain: A0A1D6ERI7, LOC100383183, Csu649(scp), AY106439, A0A1D6KR33, A0A1D6M691, A0A1D6MKS4, LOC103650190, A0A1D6N958, A0A1D6PDJ9, A0A1D6QGV3, B4F9D9_MAIZE, B4FCI1_MAIZE, K7TRK3_MAIZE, K7W2B7_MAIZE, K7W7S8_MAIZE
Mixed, incl. ZF-HD protein dimerisation region, and Protein SODIUM POTASSIUM ROOT DEFECTIVE 1-3/ATX1: LOC100383183, AY106439, A0A1D6KR33, A0A1D6M691, A0A1D6N958, A0A1D6PDJ9, A0A1D6QGV3, B4FCI1_MAIZE, K7TRK3_MAIZE, K7W2B7_MAIZE
Mixed, incl. Protein SODIUM POTASSIUM ROOT DEFECTIVE 1-3/ATX1, and Lipase, GDXG, putative histidine active site: A0A1D6M691, A0A1D6N958, B4FCI1_MAIZE, K7TRK3_MAIZE, K7W2B7_MAIZE
Peptidase C14, caspase domain: A0A1D6N9H5, A0A1D6P6U5, B4FNB7_MAIZE, B6U746_MAIZE, B6UFM1_MAIZE
